Fatty acid biosynthesis in Streptococcus merionis

Class: Lipid metabolism. Proteins placed by automatic annotation (unreviewed entries).

Member: beta-ketoacyl-[acyl-carrier-protein] synthase III (EC 2.3.1.180). Genes: fabH2 (SAMEA4412692_01679, A0A239SXI9)
  malonyl-[ACP] + acetyl-CoA + H(+) = 3-oxobutanoyl-[ACP] + CO2 + CoA [RHEA:12080]
Member: 3-oxoacyl-[acyl-carrier-protein] reductase (EC 1.1.1.100). Genes: fabG_2 (SAMEA4412692_01675, A0A239SWR6)
  a (3R)-hydroxyacyl-[ACP] + NADP(+) = a 3-oxoacyl-[ACP] + NADPH + H(+) [RHEA:17397]
Member: beta-ketoacyl-[acyl-carrier-protein] synthase I (EC 2.3.1.41); beta-ketoacyl-[acyl-carrier-protein] synthase II (EC 2.3.1.179). Genes: fabF (SAMEA4412692_01674, A0A239SYI4)
  a fatty acyl-[ACP] + malonyl-[ACP] + H(+) = a 3-oxoacyl-[ACP] + holo-[ACP] + CO2 [RHEA:22836]
  (9Z)-hexadecenoyl-[ACP] + malonyl-[ACP] + H(+) = 3-oxo-(11Z)-octadecenoyl-[ACP] + holo-[ACP] + CO2 [RHEA:55040]
Other members. Genes: accB (SAMEA4412692_01673, A0A239SWM4), acpB (SAMEA4412692_01678, A0A239SXH8)
